Glycogen metabolism

Organism: Rattus norvegicus
Source: Reactome R-RNO-8982491; GO: glycogen metabolic process (GO:0005977)

Inferred computationally, by protein orthology, from the curated human pathway; names of forms and residue numbers follow that pathway's proteins.

References, PMID: 183599, 4320262, 18651836, 9806880, 22248338, 5264799

Parent pathway: Carbohydrate metabolism
Contains the pathways:
- Glycogen synthesis
- Glycogen breakdown (glycogenolysis)

Participating genes (sub-pathways included) (17): Agl, Akr1e2, Calm3, Gaa, Gbe1, Gyg1, Gys1, Pgm1, Phka1, Phka2, Phkb, Phkg1, Phkg2, Ppp1r3c, Pygl, Pygm, Ugp2